tRNA modification in Candidatus Trichorickettsia mobilis

Genome GCF_963422225.1 (Alphaproteobacteria); 32 of 67 orthologous groups present.

- DusA, tRNA-dihydrouridine synthase (COG0042; EC 1.3.1.91): R2I74_RS02630 (WP_316353713.1, 340 aa)
- MiaA, tRNA A37 N6-isopentenylltransferase MiaA (COG0324; EC 2.5.1.75): R2I74_RS03940 (WP_316354080.1, 314 aa)
- MiaB, tRNA A37 methylthiotransferase MiaB (COG0621; EC 2.8.4.3): R2I74_RS00240 (WP_316353049.1, 440 aa), R2I74_RS02975 (WP_316353866.1, 445 aa)
- TsaB, tRNA A37 threonylcarbamoyladenosine modification protein TsaB (COG1214): R2I74_RS03950 (WP_316354082.1, 223 aa)
- TsaC, tRNA A37 threonylcarbamoyladenosine synthetase subunit TsaC/SUA5/YrdC (COG0009; EC 2.7.7.87): R2I74_RS00880 (WP_316353220.1, 313 aa)
- TsaD, tRNA A37 threonylcarbamoyltransferase TsaD (COG0533; EC 2.3.1.234): R2I74_RS02010 (WP_316355250.1, 342 aa)
- TsaE, tRNA A37 threonylcarbamoyladenosine biosynthesis protein TsaE (COG0802): R2I74_RS03625 (WP_316354025.1, 147 aa)
- TrmB, tRNA G46 N7-methylase TrmB (COG0220; EC 2.1.1.33): R2I74_RS05525 (WP_316354406.1, 215 aa)
- TrmD, tRNA G37 N-methylase TrmD (COG0336; EC 2.1.1.228): R2I74_RS04035 (WP_316354098.1, 234 aa)
- MnmA, tRNA U34 2-thiouridine synthase MnmA/TrmU, contains the PP-loop ATPase domain (COG0482; EC 2.8.1.13): R2I74_RS04750 (WP_316354207.1, 360 aa)
- MnmE, tRNA U34 5-carboxymethylaminomethyl modifying GTPase MnmE/TrmE (COG0486): R2I74_RS00920 (WP_316353227.1, 446 aa)
- MnmG, tRNA U34 5-carboxymethylaminomethyl modifying enzyme MnmG/GidA (COG0445): R2I74_RS06230 (WP_316354619.1, 617 aa)
- PcnB, tRNA nucleotidyltransferase/poly(A) polymerase (COG0617; EC 2.7.7.72): R2I74_RS05375 (WP_316354361.1, 408 aa)
- QueA, S-adenosylmethionine:tRNA-ribosyltransferase-isomerase (queuine synthetase) (COG0809; EC 2.4.99.17): R2I74_RS00215 (WP_316353042.1, 344 aa)
- QueC, 7-cyano-7-deazaguanine synthase (queuosine biosynthesis) (COG0603; EC 6.3.4.20): R2I74_RS00700 (WP_316353180.1, 230 aa)
- QueD, 6-pyruvoyl-tetrahydropterin synthase (COG0720; EC 4.1.2.50): R2I74_RS02420 (WP_316353616.1, 138 aa)
- QueE, 7-carboxy-7-deazaguanine synthase NrdG/QueE (COG0602; EC:4.3.99.3): R2I74_RS00695 (WP_316353178.1, 225 aa)
- QueFC, NADPH-dependent 7-cyano-7-deazaguanine reductase QueF, C-terminal domain (COG0780; EC 1.7.1.13): R2I74_RS01175 (WP_316353279.1, 273 aa)
- SpoU, tRNA G18 (ribose-2'-O)-methylase SpoU (COG0566; EC 2.1.1.34): R2I74_RS07325 (WP_316354980.1, 242 aa)
- TadA, tRNA(Arg) A34 adenosine deaminase TadA (COG0590; EC 3.5.4.33): R2I74_RS06865 (WP_316354804.1, 148 aa)
- RluF, tRNA(Tyr)-35 pseudouridylate synthase RluF (COG1187): R2I74_RS07980 (WP_316355168.1, 236 aa)
- Tgt, Queuine/archaeosine tRNA-ribosyltransferase (COG0343; EC 2.4.2.29): R2I74_RS00230 (WP_316353046.1, 363 aa)
- TilS, tRNA(Ile)-lysidine synthase TilS/MesJ or tRNA-C32 2-thiocytidine synthase TtcA (COG0037; EC 6.3.4.19;EC 2.8.1.-): R2I74_RS01445 (WP_316353329.1, 436 aa)
- Trm7, tRNA-C32/G34 (ribose-2'-O)-methylase Trm7 (COG0293; EC 2.1.1.205): R2I74_RS04705 (WP_316354201.1, 227 aa)
- TrmA, tRNA/tmRNA/rRNA uracil-C5-methylase, TrmA/RlmC/RlmD family (COG2265; EC 2.1.1.35;EC 2.1.1.189;EC 2.1.1.190): R2I74_RS00610 (WP_316353160.1, 432 aa)
- TrmJ, tRNA-C32,U32 (ribose-2'-O)-methylase TrmJ or a related methyltransferase (COG0565; EC 2.1.1.200): R2I74_RS00015 (WP_316352980.1, 232 aa)
- Dcm, tRNA-C38 C5-methylase DNMT2/TRDMT1 (COG0270; EC 2.1.1.204): R2I74_RS01065 (WP_316353259.1, 413 aa)
- CmoB, tRNA-U34 carboxymethyltransferase CmoB (COG0500; EC 2.5.1.-): R2I74_RS01430 (WP_316353326.1, 531 aa), R2I74_RS06050 (WP_316354563.1, 348 aa)
- CmoM, tRNA-U34 5-carboxymethoxyuridine methylase CmoM (COG2227; EC:2.1.1.-): R2I74_RS02885 (WP_316353830.1, 278 aa), R2I74_RS07845 (WP_316355131.1, 394 aa), R2I74_RS07935 (WP_316355149.1, 242 aa)
- TapT, tRNA-U47 aminocarboxypropyltransferase TapT (COG1187; EC:2.5.1.25): R2I74_RS07980 (WP_316355168.1, 236 aa)
- TruA, tRNA-U38,U39,U40 pseudouridine synthase TruA (COG0101; EC 5.4.99.12): R2I74_RS02750 (WP_316353768.1, 248 aa)
- TruB, tRNA-U55 pseudouridine synthase TruB (COG0130; EC 5.4.99.25): R2I74_RS05015 (WP_316355311.1, 295 aa)
Not found in this genome: MiaE (COG4445), TcdA (COG1179), Bud32 (COG3642), Pcc1 (COG2892), Trm11 (COG1041), MnmC (COG4121), QueG (COG1600), CCA1 (COG1746), Cgi121 (COG1617), Gcd14 (COG2519), Pus10 (COG1258), SEN2 (COG1676), SelU (COG2603), Tan1 (COG1818), Thg1 (COG4021), TiaS (COG1571), TmcA (COG1444), TmcAL (COG1323), Trl1 (COG5324), Trm4 (COG0144), Trm5 (COG2520), TrmFO (COG1206), TrmK (COG2384), TrmL (COG0219), TrmN6 (COG4123), TrmO (COG1720), TrmR (COG4122), TrmY (COG1901), Trm1 (COG1867), Trm10 (COG2419), Trm14 (COG0116), TruD (COG0585), Tyw1 (COG0731), Tyw3 (COG1590),  (COG2117)
